One subsystem of Minicystis-rosea (paromita98/RECONSTRUCTION-OF-GENOME-SCALE-METABOLIC-MODEL), a genome-scale metabolic model of Minicystis rosea: 10 reactions and 3 genes.

1. 3-Hydroxypropionyl-CoA hydro-lyase, EC 4.2.1.17
   3-Hydroxypropanoyl-CoA <=> H2O + Acrylyl-CoA  (cytosol)
   Genes: NZ_CP016211_1_11580693_11578555 or NZ_CP016211_1_3588339_3586228

2. rxn02260, EC 3.1.2.4
   H2O + 3-Hydroxypropanoyl-CoA => 2 H+ + CoA + Hydracrylic acid  (cytosol)

3. 3-hydroxypropanoate:NAD+ oxidoreductase, EC 1.1.1.59
   NAD + Hydracrylic acid <=> H+ + NADH + 3-Oxopropanoate  (cytosol)

4. 3-Oxopropanoate:NAD+ oxidoreductase (decarboxylating, CoA-acetylating), EC 1.2.1.18
   NAD + CoA + 3-Oxopropanoate => CO2 + NADH + Acetyl-CoA  (cytosol)
   Genes: NZ_CP016211_1_15299171_15297720

5. 3-Oxopropanoate:NADP+ oxidoreductase (decarboxylating, CoA-acetylating), EC 1.2.1.18
   NADP + CoA + 3-Oxopropanoate => CO2 + NADPH + Acetyl-CoA  (cytosol)
   Genes: NZ_CP016211_1_15299171_15297720

6. 3-oxopropanoate:NADP+ oxidoreductase (CoA-malonylating), EC 1.2.1.18
   NADP + CoA + 3-Oxopropanoate <=> H+ + NADPH + Malonyl-CoA  (cytosol)
   Genes: NZ_CP016211_1_15299171_15297720

7. rxn02261, EC 3.1.2.4
   H2O + 3-Hydroxypropanoyl-CoA => 2 H+ + CoA + Hydracrylic acid  (cytosol)

8. 3-Hydroxy-2-methylpropanoyl-CoA hydrolase, EC 3.1.2.4
   H2O + 3-Hydroxyisobutyryl-CoA => 2 H+ + CoA + 3-Hydroxyisobutyrate  (cytosol)

9. (S)-3-Hydroxyisobutyryl-CoA hydrolase, EC 3.1.2.4
   H2O + (S)-3-Hydroxyisobutyryl-CoA => H+ + CoA + 3-Hydroxyisobutyrate  (cytosol)

10. 3-Hydroxy-2-methylpropanoyl-CoA hydrolase, EC 3.1.2.4
   H2O + 3-Hydroxyisobutyryl-CoA => 2 H+ + CoA + (2R)-3-hydroxy-2-methylpropanoate  (cytosol)

Subsystem: acrylate degradation